MapMan bin: Cell cycle organisation > mitosis and meiosis > meiotic recombination > meiotic double strand break initiation
Species: Oryza sativa Kitaake
Database: MapMan bin assignment (PLAZA 5.0)
Identifier: 13.3.5.2
Parent bin: Cell cycle organisation > mitosis and meiosis > meiotic recombination
Child terms with annotated genes: Cell cycle organisation > mitosis and meiosis > meiotic recombination > meiotic double strand break initiation > meiotic topoisomerase-VI complex (7); Cell cycle organisation > mitosis and meiosis > meiotic recombination > meiotic double strand break initiation > accessory protein (PRD1/MEI1) (1); Cell cycle organisation > mitosis and meiosis > meiotic recombination > meiotic double strand break initiation > accessory protein (PRD2/MEI4) (1); Cell cycle organisation > mitosis and meiosis > meiotic recombination > meiotic double strand break initiation > accessory protein (PRD3/PAIR1) (1); Cell cycle organisation > mitosis and meiosis > meiotic recombination > meiotic double strand break initiation > accessory protein (DFO) (2)

Cell cycle organisation > mitosis and meiosis > meiotic recombination > meiotic double strand break initiation > meiotic topoisomerase-VI complex (7):
- OsKitaake02g037600
- OsKitaake02g038300
- OsKitaake03g341100
- OsKitaake06g276900
- OsKitaake06g292800
- OsKitaake07g048200
- OsKitaake08g037300

Cell cycle organisation > mitosis and meiosis > meiotic recombination > meiotic double strand break initiation > accessory protein (PRD1/MEI1) (1):
- OsKitaake04g085200

Cell cycle organisation > mitosis and meiosis > meiotic recombination > meiotic double strand break initiation > accessory protein (PRD2/MEI4) (1):
- OsKitaake08g246100

Cell cycle organisation > mitosis and meiosis > meiotic recombination > meiotic double strand break initiation > accessory protein (PRD3/PAIR1) (1):
- OsKitaake03g005500

Cell cycle organisation > mitosis and meiosis > meiotic recombination > meiotic double strand break initiation > accessory protein (DFO) (2):
- OsKitaake11g001600
- OsKitaake12g004600
